One subsystem of KBase model GCF_001191005.1, a genome-scale metabolic model of Massilia sp. NR 4-1: 36 reactions and 46 genes.
The model file names no subsystems; reactions are grouped by the subsystem or pathway that their identifiers have in BiGG, VMH, KEGG or MetaCyc, so a group may be only a fragment of its pathway.

reaction | equation | compartment | EC | gene rule | PMID
Butyryl-[acyl-carrier protein]:malonyl-CoA C-acyltransferase(decarboxylating, oxoacyl- and enoyl-reducing and thioester-hydrolysing) | NADPH + 2 H+ + But-2-enoyl-[acyl-carrier protein] → NADP + Butyryl-ACP | cytosol | 1.3.1.10 | ACZ75_RS11245 | -
butyryl-[acyl-carrier protein]:malonyl-[acyl-carrier-protein] C-acyltransferase (decarboxylating) | Butyryl-ACP + Malonyl-acyl-carrierprotein- → CO2 + 3-Oxohexanoyl-[acp] + ACP | cytosol | 2.3.1.179, 2.3.1.180, 2.3.1.41 | ACZ75_RS19085 and ACZ75_RS05390 and ACZ75_RS18335 and ACZ75_RS01670 and ACZ75_RS01690 | -
(3R)-3-Hydroxyhexanoyl-[acyl-carrier-protein]:NADP+ oxidoreductase | NADP + D-3-Hydroxyhexanoyl-[acp] ⇌ NADPH + 3-Oxohexanoyl-[acp] | cytosol | 1.1.1.100, 2.3.1.85, 2.3.1.86 | ACZ75_RS08270 and ACZ75_RS12685 and ACZ75_RS06550 and ACZ75_RS01680 and ACZ75_RS08960 and ACZ75_RS04985 and ACZ75_RS08525 and ACZ75_RS10095 and ACZ75_RS25665 | -
[Acyl-carrier-protein] acetyltransferase | CoA + H+ + hexadecanoyl-acp ⇌ Palmitoyl-CoA + ACP | cytosol | - | ACZ75_RS01675 and ACZ75_RS05705 and ACZ75_RS05360 and ACZ75_RS05370 and ACZ75_RS05410 and ACZ75_RS05365 and ACZ75_RS04815 and ACZ75_RS05405 and ACZ75_RS05640 and ACZ75_RS04075 and ACZ75_RS05400 | -
Malonyl-CoA:[acyl-carrier-protein] S-malonyltransferase | H+ + Malonyl-CoA + ACP ⇌ CoA + Malonyl-acyl-carrierprotein- | cytosol | 2.3.1.39, 2.3.1.85, 2.3.1.86 | ACZ75_RS05705 and ACZ75_RS01675 and ACZ75_RS05360 and ACZ75_RS05370 and ACZ75_RS05410 and ACZ75_RS05365 and ACZ75_RS04815 and ACZ75_RS05405 and ACZ75_RS05640 and ACZ75_RS04075 and ACZ75_RS05400 | -
hexanoyl-[acyl-carrier protein]:malonyl-[acyl-carrier-protein] C-acyltransferase (decarboxylating) | H+ + Hexanoyl-ACP + Malonyl-acyl-carrierprotein- → CO2 + 3-oxooctanoyl-acp + ACP | cytosol | 2.3.1.179, 2.3.1.180, 2.3.1.41 | ACZ75_RS19085 and ACZ75_RS05390 and ACZ75_RS18335 and ACZ75_RS01670 and ACZ75_RS01690 | -
(3R)-3-Hydroxyoctanoyl-[acyl-carrier-protein]:NADP+ oxidoreductase | NADP + (R)-3-Hydroxyoctanoyl-[acyl-carrier protein] ⇌ NADPH + H+ + 3-oxooctanoyl-acp | cytosol | 1.1.1.100, 2.3.1.85, 2.3.1.86 | ACZ75_RS08270 and ACZ75_RS06550 and ACZ75_RS12685 and ACZ75_RS01680 and ACZ75_RS08960 and ACZ75_RS10095 and ACZ75_RS04985 and ACZ75_RS08525 and ACZ75_RS25665 | -
acetyl-CoA:[acyl-carrier-protein] S-acetyltransferase | Acetyl-CoA + ACP ⇌ CoA + Acetyl-ACP | cytosol | 2.3.1.179, 2.3.1.180, 2.3.1.38 | ACZ75_RS19085 and ACZ75_RS05390 and ACZ75_RS18335 and ACZ75_RS01670 and ACZ75_RS01690 | -
Acyl-[acyl-carrier-protein]:malonyl-[acyl-carrier-protein] C-acyltransferase (decarboxylating) | Malonyl-acyl-carrierprotein- + Acetyl-ACP → CO2 + Acetoacetyl-ACP + ACP | cytosol | 2.3.1.179, 2.3.1.180, 2.3.1.41 | ACZ75_RS19085 and ACZ75_RS05390 and ACZ75_RS18335 and ACZ75_RS01670 and ACZ75_RS01690 | -
(3R)-3-Hydroxybutanoyl-[acyl-carrier protein]:NADP+ oxidoreductase | NADP + (R)-3-Hydroxybutanoyl-[acyl-carrier protein] ⇌ NADPH + Acetoacetyl-ACP | cytosol | 1.1.1.100, 2.3.1.85, 2.3.1.86 | ACZ75_RS08270 and ACZ75_RS06550 and ACZ75_RS12685 and ACZ75_RS01680 and ACZ75_RS08960 and ACZ75_RS04985 and ACZ75_RS08525 and ACZ75_RS10095 and ACZ75_RS25665 | -
fatty-acyl-ACP synthase (n-C14:0ACP), mitochondrial | H2O + 2 NADP + CO2 + Myristoyl-ACP + ACP → 2 NADPH + 2 H+ + Dodecanoyl-ACP + Malonyl-acyl-carrierprotein- | cytosol | - | - | -
dodecanoyl-[acyl-carrier-protein]:malonyl-[acyl-carrier-protein] C-acyltransferase (decarboxylating) | Dodecanoyl-ACP + Malonyl-acyl-carrierprotein- → CO2 + 3-oxotetradecanoyl-acp + ACP | cytosol | 2.3.1.179, 2.3.1.180, 2.3.1.41 | ACZ75_RS19085 and ACZ75_RS05390 and ACZ75_RS18335 and ACZ75_RS01670 and ACZ75_RS01690 | -
(3R)-3-Hydroxytetradecanoyl-[acyl-carrier-protein]:NADP+ oxidoreductase | NADP + HMA ⇌ NADPH + 3-oxotetradecanoyl-acp | cytosol | 1.1.1.100, 2.3.1.85, 2.3.1.86 | ACZ75_RS08270 and ACZ75_RS06550 and ACZ75_RS12685 and ACZ75_RS01680 and ACZ75_RS10095 and ACZ75_RS08960 and ACZ75_RS08525 and ACZ75_RS04985 and ACZ75_RS25665 | -
Decanoyl-[acyl-carrier protein]:malonyl-[acyl-carrier-protein] C-acyltransferase (decarboxylating) | Decanoyl-ACP + Malonyl-acyl-carrierprotein- → CO2 + 3-oxododecanoyl-acp + ACP | cytosol | 2.3.1.179, 2.3.1.180, 2.3.1.41 | ACZ75_RS19085 and ACZ75_RS05390 and ACZ75_RS18335 and ACZ75_RS01670 and ACZ75_RS01690 | -
(3R)-3-Hydroxydodecanoyl-[acyl-carrier-protein]:NADP+ oxidoreductase | NADP + D-3-Hydroxydodecanoyl-[acp] ⇌ NADPH + 3-oxododecanoyl-acp | cytosol | 1.1.1.100, 2.3.1.85, 2.3.1.86 | ACZ75_RS08270 and ACZ75_RS01680 and ACZ75_RS06550 and ACZ75_RS12685 and ACZ75_RS10095 and ACZ75_RS04985 and ACZ75_RS08525 and ACZ75_RS08960 and ACZ75_RS25665 | -
Tetradecanoyl-[acyl-carrier protein]:malonyl-[acyl-carrier-protein] C-acyltransferase (decarboxylating) | Myristoyl-ACP + Malonyl-acyl-carrierprotein- → CO2 + 3-oxohexadecanoyl-acp + ACP | cytosol | 2.3.1.179, 2.3.1.180, 2.3.1.41 | ACZ75_RS19085 and ACZ75_RS05390 and ACZ75_RS18335 and ACZ75_RS01670 and ACZ75_RS01690 | -
(3R)-3-Hydroxypalmitoyl-[acyl-carrier-protein]:NADP+ oxidoreductase | NADP + R-3-hydroxypalmitoyl-acyl-carrierprotein- ⇌ NADPH + 3-oxohexadecanoyl-acp | cytosol | 1.1.1.100, 2.3.1.85, 2.3.1.86 | ACZ75_RS08270 and ACZ75_RS06550 and ACZ75_RS12685 and ACZ75_RS01680 and ACZ75_RS08960 and ACZ75_RS10095 and ACZ75_RS04985 and ACZ75_RS08525 and ACZ75_RS25665 | -
Octanoyl-[acyl-carrier protein]:malonyl-[acyl-carrier-protein] C-acyltransferase (decarboxylating) | Octanoyl-ACP + Malonyl-acyl-carrierprotein- → CO2 + 3-oxodecanoyl-acp + ACP | cytosol | 2.3.1.179, 2.3.1.180, 2.3.1.41 | ACZ75_RS19085 and ACZ75_RS05390 and ACZ75_RS18335 and ACZ75_RS01670 and ACZ75_RS01690 | -
(3R)-3-Hydroxydecanoyl-[acyl-carrier-protein]:NADP+ oxidoreductase | NADP + (R)-3-Hydroxydecanoyl-[acyl-carrier protein] ⇌ NADPH + H+ + 3-oxodecanoyl-acp | cytosol | 1.1.1.100, 2.3.1.85, 2.3.1.86 | ACZ75_RS08270 and ACZ75_RS12685 and ACZ75_RS06550 and ACZ75_RS01680 and ACZ75_RS10095 and ACZ75_RS04985 and ACZ75_RS08960 and ACZ75_RS08525 and ACZ75_RS25665 | -
biotin-carboxyl-carrier-protein:carbon-dioxide ligase (ADP-forming) | ATP + H2CO3 + Holo-[carboxylase] ⇌ ADP + Phosphate + H+ + Carboxybiotin-carboxyl-carrier protein | cytosol | 6.3.4.14 | ACZ75_RS22940 and ACZ75_RS22935 | -
Dodecanoyl-[acyl-carrier protein]:malonyl-CoA C-acyltransferase(decarboxylating, oxoacyl- and enoyl-reducing) | NADH + 2 H+ + (2E)-Dodecenoyl-[acp] → NAD + Dodecanoyl-ACP | cytosol | 1.3.1.9, 2.3.1.86 | ACZ75_RS09395 and ACZ75_RS12985 | -
Tetradecanoyl-[acyl-carrier protein]:malonyl-CoA C-acyltransferase(decarboxylating, oxoacyl- and enoyl-reducing and thioester-hydrolysing) | NADPH + 2 H+ + (2E)-Tetradecenoyl-[acp] → NADP + Myristoyl-ACP | cytosol | 1.3.1.10, 2.3.1.85 | ACZ75_RS11245 | -
Decanoyl-[acyl-carrier protein]:malonyl-CoA C-acyltransferase(decarboxylating, oxoacyl- and enoyl-reducing) | NADH + 2 H+ + (2E)-Decenoyl-[acp] → NAD + Decanoyl-ACP | cytosol | 1.3.1.9, 2.3.1.86 | ACZ75_RS12985 and ACZ75_RS09395 | -
Decanoyl-[acyl-carrier protein]:malonyl-CoA C-acyltransferase(decarboxylating, oxoacyl- and enoyl-reducing and thioester-hydrolysing) | NADPH + 2 H+ + (2E)-Decenoyl-[acp] → NADP + Decanoyl-ACP | cytosol | 1.3.1.10, 2.3.1.85 | ACZ75_RS11245 | -
Butyryl-[acyl-carrier protein]:malonyl-CoA C-acyltransferase(decarboxylating, oxoacyl- and enoyl-reducing) | NADH + 2 H+ + But-2-enoyl-[acyl-carrier protein] → NAD + Butyryl-ACP | cytosol | 1.3.1.9, 2.3.1.86 | ACZ75_RS09395 and ACZ75_RS12985 | -
rxn07579 | NADH + H+ + (2E)-Octadecenoyl-[acp] ⇌ NAD + Stearoyl-[acyl-carrier protein] | cytosol | 1.3.1.-, 1.3.1.9 | ACZ75_RS09395 and ACZ75_RS12985 | -
fatty-acid--CoA ligase (hexadecenoate), peroxisomal | ATP + CoA + hexadecenoate → PPi + AMP + Hexadecenoyl-CoA | cytosol | - | ACZ75_RS18630 and ACZ75_RS18300 and ACZ75_RS04820 and ACZ75_RS04810 and ACZ75_RS05710 and ACZ75_RS20950 and ACZ75_RS05455 and ACZ75_RS04080 and ACZ75_RS05695 and ACZ75_RS20945 and ACZ75_RS18080 and ACZ75_RS05700 and ACZ75_RS04070 and ACZ75_RS04310 and ACZ75_RS25640 and ACZ75_RS04315 | -
Hexanoyl-[acyl-carrier protein]:oxoacyl- and enoyl-reducing and thioester-hydrolysing) | NADPH + H+ + (2E)-Hexenoyl-[acp] → NADP + Hexanoyl-ACP | cytosol | 1.3.1.10, 1.3.1.39, 2.3.1.85 | ACZ75_RS11245 | -
Octanoyl-[acyl-carrier protein]:malonyl-CoA C-acyltransferase(decarboxylating, oxoacyl- and enoyl-reducing) | NADH + H+ + (2E)-Octenoyl-[acp] → NAD + Octanoyl-ACP | cytosol | 1.3.1.9, 2.3.1.86 | ACZ75_RS09395 and ACZ75_RS12985 | -
Palmitate:CoA ligase (AMP-forming) | ATP + CoA + Palmitate → PPi + AMP + H+ + Palmitoyl-CoA | cytosol | 6.2.1.3 | ACZ75_RS18630 and ACZ75_RS18300 and ACZ75_RS04820 and ACZ75_RS04810 and ACZ75_RS05710 and ACZ75_RS05455 and ACZ75_RS20950 and ACZ75_RS04080 and ACZ75_RS05695 and ACZ75_RS20945 and ACZ75_RS18080 and ACZ75_RS05700 and ACZ75_RS04070 and ACZ75_RS04310 and ACZ75_RS25640 and ACZ75_RS04315 | -
Hexadecanoyl-[acyl-carrier protein:malonyl-CoA C-acyltransferase(decarboxylating, oxoacyl- and enoyl-reducing and thioester-hydrolysing) | NADPH + H+ + (2E)-Hexadecenoyl-[acp] → NADP + hexadecanoyl-acp | cytosol | 1.3.1.10, 2.3.1.85 | ACZ75_RS11245 | -
Dodecanoyl-[acyl-carrier protein]: malonyl-CoA C-acyltransferase(decarboxylating, oxoacyl- and enoyl-reducing and thioester-hydrolysing) | NADPH + 2 H+ + (2E)-Dodecenoyl-[acp] → NADP + Dodecanoyl-ACP | cytosol | 1.3.1.10, 1.3.1.39, 2.3.1.85 | ACZ75_RS11245 | -
Hexadecanoyl-[acyl-carrier protein]:malonyl-CoA C-acyltransferase(decarboxylating, oxoacyl- and enoyl-reducing) | NADH + H+ + (2E)-Hexadecenoyl-[acp] → NAD + hexadecanoyl-acp | cytosol | 1.3.1.9, 2.3.1.86 | ACZ75_RS12985 and ACZ75_RS09395 | -
Tetradecanoyl-[acyl-carrier protein]:malonyl-CoA C-acyltransferase(decarboxylating, oxoacyl- and enoyl-reducing) | NADH + 2 H+ + (2E)-Tetradecenoyl-[acp] → NAD + Myristoyl-ACP | cytosol | 1.3.1.9, 2.3.1.86 | ACZ75_RS12985 and ACZ75_RS09395 | -
Octanoyl-[acyl-carrier protein]:malonyl-CoA C-acyltransferase(decarboxylating, oxoacyl- and enoyl-reducing and thioester-hydrolysing) | NADPH + H+ + (2E)-Octenoyl-[acp] → NADP + Octanoyl-ACP | cytosol | 1.3.1.10, 1.3.1.39, 2.3.1.85 | ACZ75_RS11245 | -
Hexanoyl-[acyl-carrier protein]:malonyl-CoA C-acyltransferase(decarboxylating, oxoacyl- and enoyl-reducing) | NADH + H+ + (2E)-Hexenoyl-[acp] → NAD + Hexanoyl-ACP | cytosol | 1.3.1.9, 2.3.1.86 | ACZ75_RS12985 and ACZ75_RS09395 | -

Subsystem: Fatty acid biosynthesis